4 hydroxyphenylacetate catabolism in Roseivirga echinicomitans KMM 6058
Subsystem of EMBL GEMs Roseivirga echinicomitans KMM 6058, a genome-scale metabolic model of Roseivirga echinicomitans KMM 6058. It holds 7 reactions and 4 genes.
The model file names no subsystems; reactions are grouped by the subsystem or pathway that their identifiers have in BiGG, VMH, KEGG or MetaCyc, so a group may be only a fragment of its pathway.

1. 4 hydroxyphenylacetate 3 monooxygenase FADH2 (4HOXPACMOF), EC 1.14.14.9
   Flavin adenine dinucleotide reduced + O2 + 4-Hydroxyphenylacetate → Flavin adenine dinucleotide oxidized + H2O + 3-4-Dihydroxyphenylacetate  (cytosol)

2. 3 4 dihydroxyphenylacetate 2 3 dioxygenase (DHPDO), EC 1.13.11.15
   O2 + 3-4-Dihydroxyphenylacetate → H+ + 2-Hydroxy-5-carboxymethylmuconate-Semialdehyde  (cytosol)

3. 4 carboxy 2 hydroxymuconate 6 semialdehyde dehydrogenase (CMCMSAD), EC 1.2.1.60
   H2O + Nicotinamide adenine dinucleotide + 2-Hydroxy-5-carboxymethylmuconate-Semialdehyde → 2 H+ + Nicotinamide adenine dinucleotide - reduced + 5-Carboxymethyl-2-hydroxymuconate  (cytosol)
   Genes: WP_068418862.1

4. 5 carboxymethyl 2 hydroxymuconate delta isomerase (CMHMI), EC 5.3.3.10
   5-Carboxymethyl-2-hydroxymuconate → 5-Carboxy-2-oxohept-3-enedioate  (cytosol)
   Genes: WP_068416282.1

5. 5 carboxy 2 oxohept 3 enedioate decarboxylation (OPTCCL)
   H+ + 5-Carboxy-2-oxohept-3-enedioate → CO2 + 2-Hydroxyhepta-2-4-dienedioate  (cytosol)
   Genes: WP_068411108.1 or WP_068417456.1

6. 2hh24dd hydratase (2HH24DDH)
   H2O + 2-Hydroxyhepta-2-4-dienedioate → 4-Hydroxy-2-ketopimelate  (cytosol)

7. 4h2kpi Lyase (4H2KPILY), EC 4.1.2.52
   4-Hydroxy-2-ketopimelate → Pyruvate + Succinic semialdehyde  (cytosol)

Genes: WP_068418862.1, WP_068416282.1, WP_068411108.1, WP_068417456.1